Gut microbiome atlas model msp_1312: Pyruvate metabolism
Organism: unclassified Oscillibacter (metagenomic species pangenome msp_1312)
7 reactions.
The model file names no subsystems; reactions are grouped by the subsystem or pathway that their identifiers have in BiGG, VMH, KEGG or MetaCyc, so a group may be only a fragment of its pathway.

1. (S)-Malate:NADP+ oxidoreductase(oxaloacetate-decarboxylating) (rxn00159), EC 1.1.1.38, 1.1.1.39, 1.1.1.40, 4.1.1.3
   NAD + L-Malate ⇌ NADH + CO2 + Pyruvate  (cytosol)

2. Acetyl-CoA:formate C-acetyltransferase (rxn00157), EC 2.3.1.54
   CoA + Pyruvate → Acetyl-CoA + Formate  (cytosol)

3. Acetyl-CoA:propanoate CoA-transferase (rxn00677), EC 2.8.3.1
   Acetyl-CoA + Propionate ⇌ Acetate + Propionyl-CoA  (cytosol)

4. (S)-Malate:NADP+ oxidoreductase(oxaloacetate-decarboxylating) (rxn00161), EC 1.1.1.38, 1.1.1.39, 1.1.1.40, 4.1.1.3
   NADP + L-Malate ⇌ NADPH + CO2 + Pyruvate  (cytosol)

5. (R)-Lactate:NAD+ oxidoreductase (rxn00500), EC 1.1.1.28
   NADH + Pyruvate + H+ → NAD + D-Lactate  (cytosol)

6. Oxaloacetate carboxy-lyase (rxn00162), EC 4.1.1.3
   Oxaloacetate + H+ → CO2 + Pyruvate  (cytosol)

7. S-(2-Hydroxyacyl)glutathione hydrolase (rxn01274), EC 3.1.2.6
   H2O + (R)-S-Lactoylglutathione → GSH + H+ + D-Lactate  (cytosol)